beta-Lactam resistance - Streptomyces gilvosporeus
KEGG pathway sgv01501
Organism: Streptomyces gilvosporeus (Prokaryotes > Bacteria > Actinomycetota > Streptomyces)
Derived from the reference map by orthology, which does not show that the pathway is active here.
Class: Human Diseases > Drug resistance: antimicrobial

[Interactions and regulation (reference wiring, genes placed by orthology)]
Key: -> activation, -| inhibition, => induced expression, =| repressed expression, --- binding, -+- dissociation, ..> indirect effect, -/- lost interaction, ... state change.
B1H19_04385 [penP]/B1H19_04395 [penP] -| beta-Lactam antibiotics
beta-Lactam antibiotics -| B1H19_26205 [mrcA]; B1H19_14975 [mrdA]; B1H19_12365 [ftsI]
beta-Lactam antibiotics -> B1H19_26430 [oppA] group (B1H19_26430 [oppA], B1H19_26435 [oppB], B1H19_26440 [oppC], B1H19_26445 [oppD], B1H19_26450 [oppF]) (indirect effect)
beta-Lactam antibiotics -> B1H19_08765 [blaR1]
B1H19_26430 [oppA] group -> B1H19_27040 [nagZ]/B1H19_15560 [nagZ] (indirect effect)

[Genes]
B1H19_27040: sugar hydrolase [K01207; EC 3.2.1.52]
B1H19_15560: beta-N-acetylhexosaminidase [K01207; EC 3.2.1.52]
B1H19_26430: peptide ABC transporter substrate-binding protein [K15580]
B1H19_26435: ABC transporter permease [K15581]
B1H19_26440: peptide ABC transporter permease [K15582]
B1H19_26445: methionine ABC transporter ATP-binding protein [K15583]
B1H19_26450: peptide ABC transporter ATP-binding protein [K10823]
B1H19_08765: hypothetical protein [K02172]
B1H19_04385: class A beta-lactamase [K17836; EC 3.5.2.6]
B1H19_04395: serine hydrolase [K17836; EC 3.5.2.6]
B1H19_26205: penicillin-binding protein [K05366; EC 2.4.99.28, 3.4.16.4]
B1H19_14975: penicillin-binding protein 2 [K05515; EC 3.4.16.4]
B1H19_12365: cell division protein [K03587; EC 3.4.16.4]
